Hypericibacter-adhaerens (paromita98/RECONSTRUCTION-OF-GENOME-SCALE-METABOLIC-MODEL): uracil degradation I (reductive)
Organism: Hypericibacter adhaerens
11 reactions and 4 genes.

1. 5,6-Dihydrouracil:NADP+ oxidoreductase, EC 1.3.1.2
   NADP + Hydrouracil <=> H+ + NADPH + Uracil  (cytosol)
   KEGG R00978; MetaNetX MNXR97814

2. 5,6-Dihydrothymine:NADP+ oxidoreductase, EC 1.3.1.2
   NADP + Dihydrothymine <=> H+ + NADPH + Thymine  (cytosol)
   MetaNetX MNXR97815

3. 5,6-Dihydrouracil amidohydrolase, EC 3.5.2.2
   H2O + Hydrouracil => H+ + 3-Ureidopropanoate  (cytosol)
   Genes: NZ_CP042582_1_2232293_2230923
   KEGG R02269; MetaNetX MNXR97432

4. N-Carbamoyl-beta-alanine amidohydrolase, EC 3.5.1.6
   H2O + 2 H+ + 3-Ureidopropanoate => CO2 + NH3 + beta-Alanine  (cytosol)
   Genes: NZ_CP042582_1_1996588_1995722 or NZ_CP042582_1_4542310_4541108 or NZ_CP042582_1_557395_556553
   KEGG R00905; MetaNetX MNXR96347

5. 5,6-Dihydrothymine amidohydrolase, EC 3.5.2.2
   H2O + Dihydrothymine <=> H+ + 3-Ureidoisobutyrate  (cytosol)
   Genes: NZ_CP042582_1_2232293_2230923

6. 3-Ureidoisobutyrate amidohydrolase, EC 3.5.1.6
   H2O + 2 H+ + 3-Ureidoisobutyrate => CO2 + NH3 + 3-Aminoisobutanoate  (cytosol)
   Genes: NZ_CP042582_1_1996588_1995722 or NZ_CP042582_1_4542310_4541108 or NZ_CP042582_1_557395_556553

7. 3-Ureidoisobutyrate amidohydrolase, EC 3.5.1.6
   H2O + 2 H+ + 3-Ureidoisobutyrate => CO2 + NH3 + D-3-Amino-isobutanoate  (cytosol)
   Genes: NZ_CP042582_1_1996588_1995722 or NZ_CP042582_1_4542310_4541108 or NZ_CP042582_1_557395_556553

8. 3-Ureidoisobutyrate amidohydrolase, EC 3.5.1.6
   H2O + 2 H+ + 3-Ureidoisobutyrate => CO2 + NH3 + L-3-Amino-isobutyrate  (cytosol)
   Genes: NZ_CP042582_1_1996588_1995722 or NZ_CP042582_1_4542310_4541108 or NZ_CP042582_1_557395_556553

9. 5,6-dihydro-5-fluorouracil:NADP+ 5-oxidoreductase, EC 1.3.1.2
   H+ + NADPH + 5-FU <=> NADP + 5-Fluorodihydrouracil  (cytosol)
   KEGG R08226; MetaNetX MNXR95070

10. 5,6-dihydro-5-fluorouracil amidohydrolase, EC 3.5.2.2
   H2O + 5-Fluorodihydrouracil <=> H+ + 2-Fluoro-3-ureidopropionic acid  (cytosol)
   Genes: NZ_CP042582_1_2232293_2230923
   KEGG R08227; MetaNetX MNXR95055

11. alpha-fluoro-beta-ureidopropionic acid amidohydrolase, EC 3.5.1.6
   H2O + 2 H+ + 2-Fluoro-3-ureidopropionic acid => CO2 + NH3 + alpha-Fluoro-beta-alanine  (cytosol)
   Genes: NZ_CP042582_1_1996588_1995722 or NZ_CP042582_1_4542310_4541108 or NZ_CP042582_1_557395_556553
   KEGG R08228; MetaNetX MNXR95504

Genes: NZ_CP042582_1_1996588_1995722, NZ_CP042582_1_4542310_4541108, NZ_CP042582_1_557395_556553, NZ_CP042582_1_2232293_2230923